Pathway: Citrate cycle (TCA cycle) - Candidatus Nitrososphaera evergladensis
KEGG pathway nev00020
Organism: Candidatus Nitrososphaera evergladensis (Prokaryotes > Archaea > Nitrososphaerota > Nitrososphaera)
The steps and any description are KEGG's general ones. This genome's genes are matched to them by orthology.
Class: Metabolism > Carbohydrate metabolism

[Citrate cycle, first carbon oxidation, oxaloacetate => 2-oxoglutarate (module M00010, complete in this genome)]
Step 1: Oxaloacetate + Acetyl-CoA <=> Citrate. Citrate + CoA <=> Acetyl-CoA + H2O + Oxaloacetate (R00351, EC 2.3.3.5). Catalysed by 2-methylcitrate synthase: NTE_02917.
Step 2: Citrate <=> Isocitrate. Citrate <=> cis-Aconitate + H2O (R01325, EC 4.2.1.3). Catalysed by aconitate hydratase A / 2-methylisocitrate dehydratase: NTE_01231. Then: Isocitrate <=> cis-Aconitate + H2O (R01900, EC 4.2.1.3). Catalysed by aconitate hydratase A / 2-methylisocitrate dehydratase: NTE_01231. Alternatively: Citrate <=> Isocitrate (R01324, EC 4.2.1.3). Catalysed by aconitate hydratase A / 2-methylisocitrate dehydratase: NTE_01231.
Step 3: Isocitrate <=> 2-Oxoglutarate. Isocitrate + NAD+ <=> 2-Oxoglutarate + CO2 + NADH + H+ (R00709, EC 1.1.1.41). Catalysed by isocitrate dehydrogenase (NAD+): NTE_01097.

[Citrate cycle (TCA cycle, Krebs cycle) (module M00009, partly present)]
Step 1: Acetyl-CoA + Oxaloacetate <=> Citrate. Reaction R00351 (NTE_02917), as in step 1 of module M00010.
Step 2: Citrate <=> Isocitrate. Reaction R01325 (NTE_01231), as in step 2 of module M00010. Then: Reaction R01900 (NTE_01231), as in step 2 of module M00010. Alternatively: Reaction R01324 (NTE_01231), as in step 2 of module M00010.
Step 3: Isocitrate <=> 2-Oxoglutarate. Reaction R00709 (NTE_01097), as in step 3 of module M00010.
Step 4: 2-Oxoglutarate + Enzyme N6-(lipoyl)lysine => [Dihydrolipoyllysine-residue succinyltransferase] S-succinyldihydrolipoyllysine. Reaction R00621 then R03316 or R01700. No gene is listed for this step.
Step 5: [Dihydrolipoyllysine-residue succinyltransferase] S-succinyldihydrolipoyllysine <=> Succinyl-CoA + Enzyme N6-(dihydrolipoyl)lysine. Reaction R02570. No gene is listed for this step.
Step 6: Enzyme N6-(dihydrolipoyl)lysine <=> Enzyme N6-(lipoyl)lysine. Reaction R07618. No gene is listed for this step.
* Alternative to steps 4-5: 2-Oxoglutarate <=> Succinyl-CoA. 2 Reduced ferredoxin + Succinyl-CoA + CO2 + 2 H+ <=> 2 Oxidized ferredoxin + 2-Oxoglutarate + CoA (R01197, EC 1.2.7.11, 1.2.7.3). Catalysed by 2-oxoglutarate/2-oxoacid ferredoxin oxidoreductase subunit alpha: NTE_01233; 2-oxoglutarate/2-oxoacid ferredoxin oxidoreductase subunit beta: NTE_01234.
Step 7: Succinyl-CoA <=> Succinate. ATP + Succinate + CoA <=> ADP + Orthophosphate + Succinyl-CoA (R00405, EC 6.2.1.5). Catalysed by succinyl-CoA synthetase alpha subunit: NTE_02033; succinyl-CoA synthetase beta subunit: NTE_02034.
Step 8: Succinate <=> Fumarate. Quinone + Succinate <=> Hydroquinone + Fumarate (R02164, EC 1.3.5.1). Catalysed by succinate dehydrogenase flavoprotein subunit: NTE_01594; succinate dehydrogenase iron-sulfur subunit: NTE_01591; succinate dehydrogenase cytochrome b subunit: NTE_01593; succinate dehydrogenase membrane anchor subunit: NTE_01592.
Step 9: Fumarate <=> (S)-Malate. Reaction R01082. No gene is listed for this step.
Step 10: (S)-Malate <=> Oxaloacetate. (S)-Malate + NAD+ <=> Oxaloacetate + NADH + H+ (R00342, EC 1.1.1.37). Catalysed by malate dehydrogenase: NTE_02800.

[Further reactions]
* Pyruvate <=> Acetyl-CoA. 2 Reduced ferredoxin + Acetyl-CoA + CO2 + 2 H+ <=> 2 Oxidized ferredoxin + Pyruvate + CoA (R01196, EC 1.2.7.11). Catalysed by 2-oxoglutarate/2-oxoacid ferredoxin oxidoreductase subunit alpha: NTE_01233; 2-oxoglutarate/2-oxoacid ferredoxin oxidoreductase subunit beta: NTE_01234.
* Oxaloacetate => Phosphoenolpyruvate. ATP + Oxaloacetate <=> ADP + Phosphoenolpyruvate + CO2 (R00341, EC 4.1.1.49). Catalysed by phosphoenolpyruvate carboxykinase (ATP): NTE_01302, NTE_02447.

[Modules complete in this genome]
* Citrate cycle, first carbon oxidation, oxaloacetate => 2-oxoglutarate (M00010)
* Gluconeogenesis, oxaloacetate => fructose-6P (M00003)
